L-kynurenine degradation in Echinicola strongylocentroti

Class: Amino-acid degradation. Proteins placed by automatic annotation (unreviewed entries).

Sub-pathway: L-alanine and anthranilate from L-kynurenine
Step 1 of 1: kynureninase (EC 3.7.1.3). Genes: kynU (DN752_13415, A0A2Z4IIS6)
  L-kynurenine + H2O = anthranilate + L-alanine + H(+) [RHEA:16813]
  3-hydroxy-L-kynurenine + H2O = 3-hydroxyanthranilate + L-alanine + H(+) [RHEA:25143]
